Gluconeogenesis in Helicobacter pylori 26695

Genome GCF_000307795.1 (Campylobacterota); 2 of 6 orthologous groups present.

- PpsA, Phosphoenolpyruvate synthase/pyruvate phosphate dikinase (COG0574; EC 2.7.9.1;EC 2.7.9.2): C694_RS00635 (WP_001269108.1, 812 aa)
  pyruvate + phosphate + ATP = phosphoenolpyruvate + AMP + diphosphate + H(+); pyruvate + ATP + H2O = phosphoenolpyruvate + AMP + phosphate + 2 H(+)
- Fbp, Fructose-1,6-bisphosphatase (COG0158; EC 3.1.3.11): C694_RS07130 (WP_000384644.1, 290 aa)
  beta-D-fructose 1,6-bisphosphate + H2O = beta-D-fructose 6-phosphate + phosphate
Not found in this genome: PckA (COG1866), PckG (COG1274), FbpC (COG3855), SuhB (COG0483)
